Purine nucleoside salvage in Nocardioides marmorisolisilvae

Class: Purine metabolism. Proteins placed by automatic annotation (unreviewed entries).

Member: purine-nucleoside phosphorylase (EC 2.4.2.1). Genes: EFL95_08090 (A0A3N0DU25)
  a purine D-ribonucleoside + phosphate = a purine nucleobase + alpha-D-ribose 1-phosphate [RHEA:19805]
Member: purine-nucleoside phosphorylase (EC 2.4.2.1). Genes: EFL95_05750 (A0A3N0DSW0)
  a purine 2'-deoxy-D-ribonucleoside + phosphate = a purine nucleobase + 2-deoxy-alpha-D-ribose 1-phosphate [RHEA:36431]
